Organism: Bifidobacterium simiarum. Proteins placed by automatic annotation (unreviewed entries).

Other members. Genes: CSQ87_05025 (A0A2M9HEY9)

Pathway: protein glycosylation (protein modification) in Bifidobacterium simiarum.
